Pathway: Aminobenzoate degradation - Lysobacter helvus
KEGG pathway lhx00627
Organism: Lysobacter helvus (Prokaryotes > Bacteria > other Gammaproteobacteria > Lysobacter)
The steps and any description are KEGG's general ones. This genome's genes are matched to them by orthology.
Class: Metabolism > Xenobiotics biodegradation and metabolism

[Reactions]
* Benzoyl phosphate => Benzoate. Benzoyl phosphate + H2O <=> Benzoate + Orthophosphate (R01421, EC 3.6.1.7). Catalysed by acylphosphatase: LYSHEL_05310.
* Benzamide => Benzoate. Benzamide + H2O <=> Benzoate + Ammonia (R05590, EC 3.5.1.4). Catalysed by amidase: gatAX (LYSHEL_04740).
